Transport, extracellular in Epibacterium ulvae U95
Subsystem of EMBL GEMs Epibacterium ulvae U95, a genome-scale metabolic model of Epibacterium ulvae U95. It holds 20 reactions and 12 genes.
The model file names no subsystems; reactions are grouped by the subsystem or pathway that their identifiers have in BiGG, VMH, KEGG or MetaCyc, so a group may be only a fragment of its pathway.

1. Acetaldehyde reversible transport (ACALDt)
   Acetaldehyde [extracellular space] ⇌ Acetaldehyde [cytosol]
   Genes: none (spontaneous)

2. L alanine reversible transport via proton symport (ALAt2r)
   L-Alanine [extracellular space] + H+ [extracellular space] ⇌ L-Alanine [cytosol] + H+ [cytosol]
   Genes: WP_090214727.1

3. Alanine-Sodium symporter (ALAt4)
   L-Alanine [extracellular space] + Sodium [extracellular space] → L-Alanine [cytosol] + Sodium [cytosol]
   Genes: WP_090214727.1

4. D arabinose reversible transport (ARAB_Dt)
   D Arabinose [extracellular space] ⇌ D Arabinose [cytosol]

5. Benzoate transport (diffusion) (BZt)
   Benzoate [extracellular space] ⇌ Benzoate [cytosol]
   Genes: none (spontaneous)

6. CO2 transporter via diffusion (CO2t)
   CO2 [extracellular space] ⇌ CO2 [cytosol]
   Genes: none (spontaneous)

7. Deoxyribose transport via ABC system (DRIBabc)
   ATP [cytosol] + H2O [cytosol] + Deoxyribose [extracellular space] → ADP [cytosol] + H+ [cytosol] + Phosphate [cytosol] + Deoxyribose [cytosol]

8. Glycine reversible transport via proton symport (GLYt2r)
   Glycine [extracellular space] + H+ [extracellular space] ⇌ Glycine [cytosol] + H+ [cytosol]
   Genes: WP_090214727.1

9. H2O transport via diffusion (H2Ot)
   H2O [extracellular space] ⇌ H2O [cytosol]
   Genes: none (spontaneous)

10. H2St
   Hydrogen sulfide [extracellular space] ⇌ Hydrogen sulfide [cytosol]
   Genes: none (spontaneous)

11. Potassium reversible transport  via proton symport (Kt2r)
   H+ [extracellular space] + Potassium [extracellular space] → H+ [cytosol] + Potassium [cytosol]
   Genes: WP_090216205.1 or WP_090219425.1

12. Lactose transport via proton symport (LCTSt)
   H+ [extracellular space] + Lactose [extracellular space] ⇌ H+ [cytosol] + Lactose [cytosol]

13. Melibiose transport in via symport (MELIBt2)
   H+ [extracellular space] + Melibiose [extracellular space] → H+ [cytosol] + Melibiose [cytosol]

14. Sodium proton antiporter  HNA is 11 (NAt3_1)
   Sodium [cytosol] + H+ [extracellular space] → H+ [cytosol] + Sodium [extracellular space]
   Genes: WP_090216669.1 or WP_090216671.1 or WP_090216674.1 or WP_090216676.1 or WP_090216678.1 or WP_090216680.1

15. Ammonia reversible transport (NH4t)
   Ammonium [extracellular space] ⇌ Ammonium [cytosol]
   Genes: none (spontaneous)

16. NO transport (diffusion) (NOt)
   Nitric oxide [extracellular space] ⇌ Nitric oxide [cytosol]

17. O2 transport  diffusion (O2t)
   O2 [extracellular space] ⇌ O2 [cytosol]
   Genes: none (spontaneous)

18. Phosphate reversible transport via symport (PIt2r)
   H+ [extracellular space] + Phosphate [extracellular space] ⇌ H+ [cytosol] + Phosphate [cytosol]
   Genes: WP_090216030.1

19. SO4t4 2 (SO4t4_2)
   2 Sodium [extracellular space] + Sulfate [extracellular space] → 2 Sodium [cytosol] + Sulfate [cytosol]
   Genes: WP_090216447.1

20. Spermidine transport out via proton antiport (SPMDt3)
   Spermidine [cytosol] + H+ [extracellular space] → H+ [cytosol] + Spermidine [extracellular space]
   Genes: WP_090216918.1